Steroid degradation - Jejuibacter calystegiae
KEGG pathway izh00984
Organism: Jejuibacter calystegiae (Prokaryotes > Bacteria > Enterobacteria > Jejuibacter)
Derived from the reference map by orthology, which does not show that the pathway is active here.
Class: Metabolism > Xenobiotics biodegradation and metabolism

[Reactions]
* 3-[(3aS,4S,5R,7aS)-5-Hydroxy-7a-methyl-1-oxooctahydro-1H-inden-4-yl]-3-oxopropanoyl-CoA => Acetyl-CoA + (3aS,4S,5R,7aS)-5-Hydroxy-7a-methyl-1-oxooctahydro-1H-indene-4-carboxyl-CoA. 3-[(3aS,4S,5R,7aS)-5-Hydroxy-7a-methyl-1-oxooctahydro-1H-inden-4-yl]-3-oxopropanoyl-CoA + CoA <=> (3aS,4S,5R,7aS)-5-Hydroxy-7a-methyl-1-oxooctahydro-1H-indene-4-carboxyl-CoA + Acetyl-CoA (R13479, EC 2.3.1.16). Catalysed by acetyl-CoA acyltransferase: fadA (FEM41_06860), fadI (FEM41_22620).
* 9-Carboxy-6-methyl-3,7-dioxononanoyl-CoA => Acetyl-CoA + 7-Carboxy-4-methyl-5-oxoheptanoyl-CoA. 9-Carboxy-6-methyl-3,7-dioxononanoyl-CoA + CoA <=> 7-Carboxy-4-methyl-5-oxoheptanoyl-CoA + Acetyl-CoA (R13483, EC 2.3.1.16). Catalysed by acetyl-CoA acyltransferase: fadA, fadI.
* 3,24-Dioxocholest-4-en-26-oyl-CoA => Propanoyl-CoA + 3-Oxochol-4-en-24-oyl-CoA. 3,24-Dioxocholest-4-en-26-oyl-CoA + CoA <=> 3-Oxochol-4-en-24-oyl-CoA + Propanoyl-CoA (R13467, EC 2.3.1.16). Catalysed by acetyl-CoA acyltransferase: fadA, fadI.
* 3,22-Dioxochol-4-en-24-oyl-CoA => Acetyl-CoA + 3-Oxopregnene-20-carboxyl-CoA. 3,22-Dioxochol-4-en-24-oyl-CoA + CoA <=> 3-Oxopregnene-20-carboxyl-CoA + Acetyl-CoA (R13471, EC 2.3.1.16). Catalysed by acetyl-CoA acyltransferase: fadA, fadI.
